A KEGG organism pathway
Organism: Mesotoga prima (Prokaryotes > Bacteria > Thermotogota > Mesotoga)
The steps and any description are KEGG's general ones. This genome's genes are matched to them by orthology.

Interactions and regulation (reference wiring, genes placed by orthology)
- Key: -> activation, -| inhibition, => induced expression, =| repressed expression, --- binding, -+- dissociation, ..> indirect effect, -/- lost interaction, ... state change.
- Theba_0726 [iscS] -> Theba_1882 [moeB]
- Theba_0726 [iscS] -> Theba_0268 [thiI]

Genes
- Theba_0726: cysteine desulfurase family protein [K04487; EC 2.8.1.7]
- Theba_0912: tRNA (5-methylaminomethyl-2-thiouridylate)-methyltransferase [K00566; EC 2.8.1.13]
- Theba_1882: dinucleotide-utilizing enzyme possibly involved in molybdopterin or thiamin biosynthesis [K21029; EC 2.7.7.80]
- Theba_0268: thiazole biosynthesis/tRNA modification protein ThiI [K03151; EC 2.8.1.4]

The pathway described above: Sulfur relay system - Mesotoga prima
KEGG pathway mpg04122
Class: Genetic Information Processing > Folding, sorting and degradation

Ubiquitin and ubiquitin-like proteins (Ubls) are signalling messengers that control many cellular functions, such as cell proliferation, apoptosis, and DNA repair. It is suggested that Ub-protein modification evolved from prokaryotic sulfurtransfer systems. Molybdenum cofactor (Moco) and thiamin are sulfur-containing cofactors whose biosynthesis includes a key sulfur transfer step that uses unique sulfur carrier proteins, MoaD and ThiS. Ubiquitin, MoaD, and ThiS are all structurally related proteins whose C-termini are activated through adenylation by homologous E1-like enzymes. s2T biosynthesis may share similar chemistry with Moco and thiamin synthesis. In Saccharomyces cerevisiae, Urm1 and Uba4 function as part of a ubl protein conjugation system, though they have sequence homology to bacterial sulfur-transfer enzymes and the ability to function in sulfur transfer.
